Protoheme biosynthesis in Photobacterium aphoticum

Class: Porphyrin-containing compound metabolism. Proteins placed by automatic annotation (unreviewed entries).

Sub-pathway: protoheme from protoporphyrin-IX
Step 1 of 1: protoporphyrin ferrochelatase (EC 4.98.1.1); coproporphyrin ferrochelatase (EC 4.99.1.9). Genes: hemH (ABT58_13675, A0A0J1GKP0)
  heme b + 2 H(+) = protoporphyrin IX + Fe(2+) [RHEA:22584]
  Fe-coproporphyrin III + 2 H(+) = coproporphyrin III + Fe(2+) [RHEA:49572]

Not placed at a step:
Other members. Genes: ABT58_08190 (A0A090R0W4)
